KBase model GCF_000069225.1: Reactions with no subsystem (part 1 of 2)
Organism: Clavibacter sepedonicus
198 reactions and 175 genes.

- ATP + CoA + fa6 -> PPi + AMP + fa6coa in the cytosol. FACOAL160(ISO) (EC 6.2.1.3), encoded by CMS_RS11660 and CMS_RS05290 and CMS_RS06695 and CMS_RS05380.
- fa6coa + 1-isohexadecanoyl-sn-glycerol 3-phosphate -> CoA + H+ + 1,2-diisohexadecanoyl-sn-glycerol 3-phosphate in the cytosol. isohexadecanoyl-1-acylglycerol-3-phosphate O-acyltransferase (EC 2.3.1.51), encoded by CMS_RS06705 and CMS_RS02225 and CMS_RS10135.
- CTP + 1,2-diisohexadecanoyl-sn-glycerol 3-phosphate <-> PPi + H+ + CDP-1,2-diisohexadecanoylglycerol in the cytosol. isohexadecanoyl-phosphatidate cytidylyltransferase (EC 2.7.7.41), encoded by CMS_RS03905.
- Glycerol-3-phosphate + CDP-1,2-diisohexadecanoylglycerol <-> CMP + Diisohexadecanoylphosphatidylglycerophosphate in the cytosol. isohexadecanoyl-CDPdiacylglycerol:sn-glycerol-3-phosphate 3-phosphatidyltransferase (EC 2.7.8.5), encoded by pgsA [CMS_RS05950].
- CoA + 2 H+ + 14-methyl-pentadecanoyl-ACP <-> fa6coa + ACP in the cytosol. 14-methyl-pentadecanoyl-ACP:[acyl-carrier-protein] transferase (EC 2.3.1.0), encoded by CMS_RS07965.
- CoA + Myristoyl-ACP <-> Myristoyl-CoA + ACP in the cytosol. [Acyl-carrier-protein] acetyltransferase, encoded by CMS_RS07965.
- H+ + Myristoyl-CoA + 1-tetradecanoyl-sn-glycerol 3-phosphate -> CoA + 1,2-ditetradecanoyl-sn-glycerol 3-phosphate in the cytosol. myristoyl-1-acylglycerol-3-phosphate O-acyltransferase (EC 2.3.1.51), encoded by CMS_RS06705 and CMS_RS02225 and CMS_RS10135.
- CoA + H+ + Octodecanoyl-ACP <-> strcoa + ACP in the cytosol. stearyl-ACP:[acyl-carrier-protein] transferase (EC 2.3.1.3), encoded by CMS_RS07965.
- H+ + strcoa + 1-octadecanoyl-sn-glycerol 3-phosphate -> CoA + 1,2-dioctadecanoyl-sn-glycerol 3-phosphate in the cytosol. stearoyl-1-acylglycerol-3-phosphate O-acyltransferase (EC 2.3.1.51), encoded by CMS_RS06705 and CMS_RS02225 and CMS_RS10135.
- CoA + 2 H+ + 13-methyl-tetra-decanoyl-ACP <-> fa3coa + ACP in the cytosol. 13-methyl-tetra-decanoyl-ACP:[acyl-carrier-protein] transferase (EC 2.3.1.0), encoded by CMS_RS07965.
- fa3coa + 1-isopentadecanoyl-sn-glycerol 3-phosphate -> CoA + H+ + 1,2-diisopentadecanoyl-sn-glycerol 3-phosphate in the cytosol. isopentadecanoyl-1-acylglycerol-3-phosphate O-acyltransferase (EC 2.3.1.51), encoded by CMS_RS06705 and CMS_RS02225 and CMS_RS10135.
- CTP + 1,2-diisopentadecanoyl-sn-glycerol 3-phosphate <-> PPi + H+ + CDP-1,2-diisopentadecanoylglycerol in the cytosol. isopentadecanoyl-phosphatidate cytidylyltransferase (EC 2.7.7.41), encoded by CMS_RS03905.
- Glycerol-3-phosphate + CDP-1,2-diisopentadecanoylglycerol <-> CMP + Diisopentadecanoylphosphatidylglycerophosphate in the cytosol. isopentadecanoyl-CDPdiacylglycerol:sn-glycerol-3-phosphate 3-phosphatidyltransferase (EC 2.7.8.5), encoded by pgsA [CMS_RS05950].
- 2-Methylbutyryl-CoA + ACP <-> CoA + H+ + 2-methylbutyryl-ACP in the cytosol. 2-methylbutanoyl-CoA:[acyl-carrier-protein] transferase (EC 2.3.1.0), encoded by CMS_RS07965.
- Malonyl-acyl-carrierprotein- + 2-methylbutyryl-ACP -> CO2 + ACP + 4-methyl-3-oxo-hexanoyl-ACP in the cytosol. 4-methyl-3-oxo-hexanoyl-ACP:malonyl-[acyl-carrier-protein] C-acyltransferase (decarboxylating) (EC 2.3.1.0), encoded by CMS_RS07960 and CMS_RS07950.
- Isobutyryl-CoA + ACP <-> CoA + H+ + isobutyryl-ACP in the cytosol. 2-methylpropionyl-CoA:[acyl-carrier-protein] transferase (EC 2.3.1.0), encoded by CMS_RS07965.
- Malonyl-acyl-carrierprotein- + isobutyryl-ACP -> CO2 + ACP + 4-methyl-3-oxo-pentanoyl-ACP in the cytosol. 2-methylpropionyl-ACP:malonyl-[acyl-carrier-protein] C-acyltransferase (decarboxylating) (EC 2.3.1.0), encoded by CMS_RS07960 and CMS_RS07950.
- CoA + 2 H+ + 14-methyl-hexa-decanoyl-ACP <-> fa12coa + ACP in the cytosol. 14-methyl-hexa-decanoyl-ACP:[acyl-carrier-protein] transferase (EC 2.3.1.0), encoded by CMS_RS07965.
- fa12coa + 1-anteisoheptadecanoyl-sn-glycerol 3-phosphate -> CoA + H+ + 1,2-dianteisoheptadecanoyl-sn-glycerol 3-phosphate in the cytosol. anteisoheptadecanoyl-1-acylglycerol-3-phosphate O-acyltransferase (EC 2.3.1.51), encoded by CMS_RS06705 and CMS_RS02225 and CMS_RS10135.
- CTP + 1,2-dianteisoheptadecanoyl-sn-glycerol 3-phosphate <-> PPi + H+ + CDP-1,2-dianteisoheptadecanoylglycerol in the cytosol. anteisoheptadecanoyl-phosphatidate cytidylyltransferase (EC 2.7.7.41), encoded by CMS_RS03905.
- Glycerol-3-phosphate + CDP-1,2-dianteisoheptadecanoylglycerol <-> CMP + Dianteisoheptadecanoylphosphatidylglycerophosphate in the cytosol. anteisoheptadecanoyl-CDPdiacylglycerol:sn-glycerol-3-phosphate 3-phosphatidyltransferase (EC 2.7.8.5), encoded by pgsA [CMS_RS05950].
- H2O + Dianteisoheptadecanoylphosphatidylglycerophosphate -> Phosphate + H+ + Dianteisoheptadecanoylphosphatidylglycerol in the cytosol. anteisoheptadecanoyl-Phosphatidylglycerophosphate phosphohydrolase (EC 3.1.3.27), no gene assigned.
- 2 Dianteisoheptadecanoylphosphatidylglycerol <-> Glycerol + Anteisoheptadecanoylcardiolipin (B. subtilis) in the cytosol. anteisoheptadecanoyl-cardiolipin synthase, encoded by cls [CMS_RS14820].
- 2 Phosphatidylglycerol dioctadecanoyl <-> Glycerol + Stearoylcardiolipin (B. subtilis) in the cytosol. stearoyl-cardiolipin synthase, encoded by cls [CMS_RS14820].
- 2 Diisoheptadecanoylphosphatidylglycerol <-> Glycerol + Isoheptadecanoylcardiolipin (B. subtilis) in the cytosol. isoheptadecanoyl-cardiolipin synthase, encoded by cls [CMS_RS14820].
- 2 Phosphatidylglycerol ditetradecanoyl <-> Glycerol + Myristoylcardiolipin (B. subtilis) in the cytosol. myristoyl-cardiolipin synthase, encoded by cls [CMS_RS14820].
- 2 Diisohexadecanoylphosphatidylglycerol <-> Glycerol + Isohexadecanoylcardiolipin (B. subtilis) in the cytosol. isohexadecanoyl-cardiolipin synthase, encoded by cls [CMS_RS14820].
- 2 Diisopentadecanoylphosphatidylglycerol <-> Glycerol + Isopentadecanoylcardiolipin (B. subtilis) in the cytosol. isopentadecanoyl-cardiolipin synthase, encoded by cls [CMS_RS14820].
- 2 Phosphatidylglycerol dihexadecanoyl <-> Glycerol + Palmitoylcardiolipin (B. subtilis) in the cytosol. palmitoyl-cardiolipin synthase, encoded by cls [CMS_RS14820].
- 2 Diisotetradecanoylphosphatidylglycerol <-> Glycerol + Isotetradecanoylcardiolipin (B. subtilis) in the cytosol. isotetradecanoyl-cardiolipin synthase, encoded by cls [CMS_RS14820].
- 2 Dianteisopentadecanoylphosphatidylglycerol <-> Glycerol + Anteisopentadecanoylcardiolipin (B. subtilis) in the cytosol. anteisopentadecanoyl-cardiolipin synthase, encoded by cls [CMS_RS14820].
- 35.5403 H2O + 40.1102 ATP + 0.00309647 NAD + 0.00309647 NADP + 0.00309647 CoA + 0.00309647 FAD + 0.00309647 Pyridoxal phosphate + 0.00309647 S-Adenosyl-L-methionine + 0.219088 L-Glutamate + 0.00309647 Heme + 0.00309647 Mn2+ + 0.50987 Glycine + 0.00309647 Zn2+ + 0.427934 L-Alanine + 0.135407 GTP + 0.285438 L-Lysine + 0.200831 L-Aspartate + 0.00309647 GSH + 0.00309647 Sulfate + 0.246697 L-Arginine + 0.0841036 CTP + 0.219088 L-Glutamine + 0.179456 L-Serine + 0.00309647 TPP + 0.00309647 Cu2+ + 0.127801 L-Methionine + 0.0908319 UTP + 0.00309647 Ca2+ + 0.0472019 L-Tryptophan + 0.154519 L-Phenylalanine + 0.120677 L-Tyrosine + 0.0761465 L-Cysteine + 0.00309647 Tetrahydrofolate + 0.00309647 Cl- + 0.375389 L-Leucine + 0.00884136 dATP + 0.00309647 Putrescine + 0.0792636 L-Histidine + 0.184355 L-Proline + 0.200831 L-Asparagine + 0.00309647 Co2+ + 0.352233 L-Valine + 0.211073 L-Threonine + 0.00309647 Calomide + 0.00309647 10-Formyltetrahydrofolate + 0.00309647 K+ + 0.00309647 Riboflavin + 0.0231926 dGTP + 0.00309647 Mg + 0.00309647 Spermidine + 0.241799 L-Isoleucine + 0.00309647 5-Methyltetrahydrofolate + 0.0231926 dCTP + 0.00884136 TTP + 0.00309647 Siroheme + 0.0250106 Bactoprenyl diphosphate + 0.00309647 Fe2+ + 0.00309647 fe3 + 0.00309647 ACP + 0.00309647 2-Demethylmenaquinone 8 + 0.0250106 core oligosaccharide lipid A + 0.00309647 Menaquinone 8 + 0.010648 phosphatidylethanolamine dioctadecanoyl + 0.010648 Phosphatidylglycerol dioctadecanoyl + 0.00309647 Ubiquinone-8 + 0.0250106 Peptidoglycan polymer (n subunits) + 0.010648 Diisoheptadecanoylphosphatidylethanolamine + 0.010648 Dianteisoheptadecanoylphosphatidylethanolamine + 0.010648 Diisoheptadecanoylphosphatidylglycerol + 0.010648 Dianteisoheptadecanoylphosphatidylglycerol + 0.010648 Stearoylcardiolipin (B. subtilis) + 0.010648 Isoheptadecanoylcardiolipin (B. subtilis) + 0.010648 Anteisoheptadecanoylcardiolipin (B. subtilis) + Protein biosynthesis + DNA replication + RNA transcription -> 40 ADP + 39.9969 Phosphate + 0.484586 PPi + 40 H+ + 0.00309647 Dimethylbenzimidazole + 0.00309647 Cobinamide + Biomass + 0.00309647 apo-ACP + 0.0250106 Peptidoglycan polymer (n-1 subunits) in the cytosol. GramNegativeBiomass auto biomass, no gene assigned.
- Undecaprenyl-diphospho-N-acetylmuramoyl--N-acetylglucosamine-L-ala-D-glu-meso-2-6-diaminopimeloyl-D-ala-D-ala + Peptidoglycan polymer (n-1 subunits) <-> Bactoprenyl diphosphate + Peptidoglycan polymer (n subunits) in the cytosol. Peptidoglycan subunit synthesis, encoded by CMS_RS00880 and CMS_RS00905.
- L-Serine + CDP-1,2-dianteisoheptadecanoylglycerol -> CMP + 2 H+ + Dianteisoheptadecanoylphosphatidylserine in the cytosol. anteisoheptadecanoyl-CDPdiacylglycerol-serine O-phosphatidyltransferase (EC 2.7.8.8), no gene assigned.
- 2 H+ + Dianteisoheptadecanoylphosphatidylserine -> CO2 + Dianteisoheptadecanoylphosphatidylethanolamine in the cytosol. anteisoheptadecanoyl-phosphatidylserine decarboxylase (EC 4.1.1.65), no gene assigned.
- Glycerol-3-phosphate + fa12coa -> CoA + 1-anteisoheptadecanoyl-sn-glycerol 3-phosphate in the cytosol. anteisoheptadecanoyl-glycerol-3-phosphate O-acyltransferase (EC 2.3.1.15), no gene assigned.
- CoA + 2 H+ + 12-methyl-tetra-decanoyl-ACP <-> fa4coa + ACP in the cytosol. 12-methyl-tetra-decanoyl-ACP:[acyl-carrier-protein] transferase (EC 2.3.1.0), encoded by CMS_RS07965.
- fa4coa + 1-anteisopentadecanoyl-sn-glycerol 3-phosphate -> CoA + H+ + 1,2-dianteisopentadecanoyl-sn-glycerol 3-phosphate in the cytosol. anteisopentadecanoyl-1-acylglycerol-3-phosphate O-acyltransferase (EC 2.3.1.51), encoded by CMS_RS06705 and CMS_RS02225 and CMS_RS10135.
- CTP + 1,2-dianteisopentadecanoyl-sn-glycerol 3-phosphate <-> PPi + H+ + CDP-1,2-dianteisopentadecanoylglycerol in the cytosol. anteisopentadecanoyl-phosphatidate cytidylyltransferase (EC 2.7.7.41), encoded by CMS_RS03905.
- Glycerol-3-phosphate + CDP-1,2-dianteisopentadecanoylglycerol <-> CMP + Dianteisopentadecanoylphosphatidylglycerophosphate in the cytosol. anteisopentadecanoyl-CDPdiacylglycerol:sn-glycerol-3-phosphate 3-phosphatidyltransferase (EC 2.7.8.5), encoded by pgsA [CMS_RS05950].
- CoA + 2 H+ + 12-methyl-tridecanoyl-ACP <-> fa1coa + ACP in the cytosol. 12-methyl-tridecanoyl-ACP:[acyl-carrier-protein] transferase (EC 2.3.1.0), encoded by CMS_RS07965.
- fa1coa + 1-isotetradecanoyl-sn-glycerol 3-phosphate -> CoA + H+ + 1,2-diisotetradecanoyl-sn-glycerol 3-phosphate in the cytosol. isotetradecanoyl-1-acylglycerol-3-phosphate O-acyltransferase (EC 2.3.1.51), encoded by CMS_RS06705 and CMS_RS02225 and CMS_RS10135.
- CTP + 1,2-diisotetradecanoyl-sn-glycerol 3-phosphate <-> PPi + H+ + CDP-1,2-diisotetradecanoylglycerol in the cytosol. isotetradecanoyl-phosphatidate cytidylyltransferase (EC 2.7.7.41), encoded by CMS_RS03905.
- Glycerol-3-phosphate + CDP-1,2-diisotetradecanoylglycerol <-> CMP + Diisotetradecanoylphosphatidylglycerophosphate in the cytosol. isotetradecanoyl-CDPdiacylglycerol:sn-glycerol-3-phosphate 3-phosphatidyltransferase (EC 2.7.8.5), encoded by pgsA [CMS_RS05950].
- CoA + 2 H+ + 15-methyl-hexa-decanoyl-ACP <-> fa11coa + ACP in the cytosol. 15-methyl-hexa-decanoyl-ACP:[acyl-carrier-protein] transferase (EC 2.3.1.0), encoded by CMS_RS07965.
- fa11coa + 1-isoheptadecanoyl-sn-glycerol 3-phosphate -> CoA + H+ + 1,2-diisoheptadecanoyl-sn-glycerol 3-phosphate in the cytosol. isoheptadecanoyl-1-acylglycerol-3-phosphate O-acyltransferase (EC 2.3.1.51), encoded by CMS_RS06705 and CMS_RS02225 and CMS_RS10135.
- CTP + 1,2-diisoheptadecanoyl-sn-glycerol 3-phosphate <-> PPi + H+ + CDP-1,2-diisoheptadecanoylglycerol in the cytosol. isoheptadecanoyl-phosphatidate cytidylyltransferase (EC 2.7.7.41), encoded by CMS_RS03905.
- Glycerol-3-phosphate + CDP-1,2-diisoheptadecanoylglycerol <-> CMP + Diisoheptadecanoylphosphatidylglycerophosphate in the cytosol. isoheptadecanoyl-CDPdiacylglycerol:sn-glycerol-3-phosphate 3-phosphatidyltransferase (EC 2.7.8.5), encoded by pgsA [CMS_RS05950].
- H2O + Diisoheptadecanoylphosphatidylglycerophosphate -> Phosphate + H+ + Diisoheptadecanoylphosphatidylglycerol in the cytosol. isoheptadecanoyl-Phosphatidylglycerophosphate phosphohydrolase (EC 3.1.3.27), no gene assigned.
- L-Serine + CDP-1,2-diisoheptadecanoylglycerol -> CMP + 2 H+ + Diisoheptadecanoylphosphatidylserine in the cytosol. isoheptadecanoyl-CDPdiacylglycerol-serine O-phosphatidyltransferase (EC 2.7.8.8), no gene assigned.
- 2 H+ + Diisoheptadecanoylphosphatidylserine -> CO2 + Diisoheptadecanoylphosphatidylethanolamine in the cytosol. isoheptadecanoyl-phosphatidylserine decarboxylase (EC 4.1.1.65), no gene assigned.
- Glycerol-3-phosphate + fa11coa -> CoA + 1-isoheptadecanoyl-sn-glycerol 3-phosphate in the cytosol. isoheptadecanoyl-glycerol-3-phosphate O-acyltransferase (EC 2.3.1.15), no gene assigned.
- Isovaleryl-CoA + ACP <-> CoA + H+ + isovaleryl-ACP in the cytosol. 3-methylbutanoyl-CoA:[acyl-carrier-protein] transferase (EC 2.3.1.0), encoded by CMS_RS07965.
- Malonyl-acyl-carrierprotein- + isovaleryl-ACP -> CO2 + ACP + 5-methyl-3-oxo-hexanoyl-ACP in the cytosol. 3-methylbutanoyl-ACP:malonyl-[acyl-carrier-protein] C-acyltransferase (decarboxylating) (EC 2.3.1.0), encoded by CMS_RS07960 and CMS_RS07950.
- NADPH + H+ + 5-methyl-3-oxo-hexanoyl-ACP <-> NADP + 5-methyl-3-hydroxy-hexanoyl-ACP in the cytosol. 5-methyl-3-oxo-hexanoyl-ACP:NADP+ oxidoreductase (EC 1.1.1.0), encoded by CMS_RS07265 and CMS_RS07270 and CMS_RS04755 and CMS_RS03710 and fabG [CMS_RS09720] and CMS_RS14460.
- 5-methyl-3-hydroxy-hexanoyl-ACP -> H2O + 5-methyl-trans-hex-2-enoyl-ACP in the cytosol. 5-methyl-3-hydroxy-hexanoyl-ACP hydro-lyase (EC 4.2.1.0), no gene assigned.
- NADPH + H+ + 5-methyl-trans-hex-2-enoyl-ACP -> NADP + 5-methyl-hexanoyl-ACP in the cytosol. 5-methyl-trans-hex-2-enoyl-ACP:NADP+ oxidoreductase (A-specific) (EC 1.3.1.0), encoded by CMS_RS07095 and CMS_RS08375.
- Malonyl-acyl-carrierprotein- + 5-methyl-hexanoyl-ACP -> CO2 + ACP + 7-methyl-3-oxo-octanoyl-ACP in the cytosol. 5-methyl-hexanoyl-ACP:malonyl-[acyl-carrier-protein] C-acyltransferase (decarboxylating) (EC 2.3.1.0), encoded by CMS_RS07960 and CMS_RS07950.
- NADPH + H+ + 7-methyl-3-oxo-octanoyl-ACP <-> NADP + 7-methyl-3-hydroxy-octanoyl-ACP in the cytosol. 7-methyl-3-oxo-octanoyl-ACP:NADP+ oxidoreductase (EC 1.1.1.0), encoded by CMS_RS07265 and CMS_RS07270 and CMS_RS04755 and CMS_RS03710 and fabG [CMS_RS09720] and CMS_RS14460.
- 7-methyl-3-hydroxy-octanoyl-ACP -> H2O + 7-methyl-trans-oct-2-enoyl-ACP in the cytosol. 7-methyl-3-hydroxy-octanoyl-ACP hydro-lyase (EC 4.2.1.0), no gene assigned.
- NADPH + H+ + 7-methyl-trans-oct-2-enoyl-ACP -> NADP + 7-methyl-octanoyl-ACP in the cytosol. 7-methyl-trans-oct-2-enoyl-ACP:NADP+ oxidoreductase (A-specific) (EC 1.3.1.0), encoded by CMS_RS07095 and CMS_RS08375.
- Malonyl-acyl-carrierprotein- + 7-methyl-octanoyl-ACP -> CO2 + ACP + 9-methyl-3-oxo-decanoyl-ACP in the cytosol. 7-methyl-octanoyl-ACP:malonyl-[acyl-carrier-protein] C-acyltransferase (decarboxylating) (EC 2.3.1.0), encoded by CMS_RS07960 and CMS_RS07950.
- NADPH + H+ + 9-methyl-3-oxo-decanoyl-ACP <-> NADP + 9-methyl-3-hydroxy-decanoyl-ACP in the cytosol. 9-methyl-3-oxo-decanoyl-ACP:NADP+ oxidoreductase (EC 1.1.1.0), encoded by CMS_RS07265 and CMS_RS07270 and CMS_RS04755 and CMS_RS03710 and fabG [CMS_RS09720] and CMS_RS14460.
- 9-methyl-3-hydroxy-decanoyl-ACP -> H2O + 9-methyl-trans-dec-2-enoyl-ACP in the cytosol. 9-methyl-3-hydroxy-decanoyl-ACP hydro-lyase (EC 4.2.1.0), no gene assigned.
- NADPH + H+ + 9-methyl-trans-dec-2-enoyl-ACP -> NADP + 9-methyl-decanoyl-ACP in the cytosol. 9-methyl-trans-dec-2-enoyl-ACP:NADP+ oxidoreductase (A-specific) (EC 1.3.1.0), encoded by CMS_RS07095 and CMS_RS08375.
- Malonyl-acyl-carrierprotein- + 9-methyl-decanoyl-ACP -> CO2 + ACP + 11-methyl-3-oxo-dodecanoyl-ACP in the cytosol. 9-methyl-decanoyl-ACP:malonyl-[acyl-carrier-protein] C-acyltransferase (decarboxylating) (EC 2.3.1.0), encoded by CMS_RS07960 and CMS_RS07950.
- NADPH + H+ + 11-methyl-3-oxo-dodecanoyl-ACP <-> NADP + 11-methyl-3-hydroxy-dodecanoyl-ACP in the cytosol. 11-methyl-3-oxo-dodecanoyl-ACP:NADP+ oxidoreductase (EC 1.1.1.0), encoded by CMS_RS07265 and CMS_RS07270 and CMS_RS04755 and CMS_RS03710 and fabG [CMS_RS09720] and CMS_RS14460.
- 11-methyl-3-hydroxy-dodecanoyl-ACP -> H2O + 11-methyl-trans-dodec-2-enoyl-ACP in the cytosol. 11-methyl-3-hydroxy-dodecanoyl-ACP hydro-lyase (EC 4.2.1.0), no gene assigned.
- NADPH + H+ + 11-methyl-trans-dodec-2-enoyl-ACP -> NADP + 11-methyl-dodecanoyl-ACP in the cytosol. 11-methyl-trans-dodec-2-enoyl-ACP:NADP+ oxidoreductase (A-specific) (EC 1.3.1.0), encoded by CMS_RS07095 and CMS_RS08375.
- Malonyl-acyl-carrierprotein- + 11-methyl-dodecanoyl-ACP -> CO2 + ACP + 13-methyl-3-oxo-tetra-decanoyl-ACP in the cytosol. 11-methyl-dodecanoyl-ACP:malonyl-[acyl-carrier-protein] C-acyltransferase (decarboxylating) (EC 2.3.1.0), encoded by CMS_RS07960 and CMS_RS07950.
- NADPH + H+ + 13-methyl-3-oxo-tetra-decanoyl-ACP <-> NADP + 13-methyl-3-hydroxy-tetra-decanoyl-ACP in the cytosol. 13-methyl-3-oxo-tetra-decanoyl-ACP:NADP+ oxidoreductase (EC 1.1.1.0), encoded by CMS_RS07265 and CMS_RS07270 and CMS_RS04755 and CMS_RS03710 and fabG [CMS_RS09720] and CMS_RS14460.
- 13-methyl-3-hydroxy-tetra-decanoyl-ACP -> H2O + 13-methyl-trans-tetra-dec-2-enoyl-ACP in the cytosol. 13-methyl-3-hydroxy-tetra-decanoyl-ACP hydro-lyase (EC 4.2.1.0), no gene assigned.
- NADPH + H+ + 13-methyl-trans-tetra-dec-2-enoyl-ACP -> NADP + 13-methyl-tetra-decanoyl-ACP in the cytosol. 13-methyl-trans-tetra-dec-2-enoyl-ACP:NADP+ oxidoreductase (A-specific) (EC 1.3.1.0), encoded by CMS_RS07095 and CMS_RS08375.
- Malonyl-acyl-carrierprotein- + 13-methyl-tetra-decanoyl-ACP -> CO2 + ACP + 15-methyl-3-oxo-hexa-decanoyl-ACP in the cytosol. 13-methyl-tetra-decanoyl-ACP:malonyl-[acyl-carrier-protein] C-acyltransferase (decarboxylating) (EC 2.3.1.0), encoded by CMS_RS07960 and CMS_RS07950.
- NADPH + H+ + 15-methyl-3-oxo-hexa-decanoyl-ACP <-> NADP + 15-methyl-3-hydroxy-hexa-decanoyl-ACP in the cytosol. 15-methyl-3-oxo-hexa-decanoyl-ACP:NADP+ oxidoreductase (EC 1.1.1.0), encoded by CMS_RS07265 and CMS_RS07270 and CMS_RS04755 and CMS_RS03710 and fabG [CMS_RS09720] and CMS_RS14460.
- 15-methyl-3-hydroxy-hexa-decanoyl-ACP -> H2O + 15-methyl-trans-hexa-dec-2-enoyl-ACP in the cytosol. 15-methyl-3-hydroxy-hexa-decanoyl-ACP hydro-lyase (EC 4.2.1.0), no gene assigned.
- NADPH + H+ + 15-methyl-trans-hexa-dec-2-enoyl-ACP -> NADP + 15-methyl-hexa-decanoyl-ACP in the cytosol. 15-methyl-trans-hexa-dec-2-enoyl-ACP:NADP+ oxidoreductase (A-specific) (EC 1.3.1.0), encoded by CMS_RS07095 and CMS_RS08375.
- NADPH + H+ + 4-methyl-3-oxo-pentanoyl-ACP <-> NADP + 4-methyl-3-hydroxy-pentanoyl-ACP in the cytosol. 4-methyl-3-oxo-pentanoyl-ACP:NADP+ oxidoreductase (EC 1.1.1.0), encoded by CMS_RS07265 and CMS_RS07270 and CMS_RS04755 and CMS_RS03710 and fabG [CMS_RS09720] and CMS_RS14460.
- NADPH + H+ + 4-methyl-3-oxo-hexanoyl-ACP <-> NADP + 4-methyl-3-hydroxy-hexanoyl-ACP in the cytosol. 4-methyl-3-oxo-hexanoyl-ACP:NADP+ oxidoreductase (EC 1.1.1.0), encoded by CMS_RS07265 and CMS_RS07270 and CMS_RS04755 and CMS_RS03710 and fabG [CMS_RS09720] and CMS_RS14460.
- 4-methyl-3-hydroxy-hexanoyl-ACP -> H2O + 4-methyl-trans-hex-2-enoyl-ACP in the cytosol. 4-methyl-3-hydroxy-hexanoyl-ACP hydro-lyase (EC 4.2.1.0), no gene assigned.
- NADPH + H+ + 4-methyl-trans-hex-2-enoyl-ACP -> NADP + 4-methyl-hexanoyl-ACP in the cytosol. 4-methyl-trans-hex-2-enoyl-ACP:NADP+ oxidoreductase (A-specific) (EC 1.3.1.0), encoded by CMS_RS07095 and CMS_RS08375.
- Malonyl-acyl-carrierprotein- + 4-methyl-hexanoyl-ACP -> CO2 + ACP + 6-methyl-3-oxo-octanoyl-ACP in the cytosol. 4-methyl-hexanoyl-ACP:malonyl-[acyl-carrier-protein] C-acyltransferase (decarboxylating) (EC 2.3.1.0), encoded by CMS_RS07960 and CMS_RS07950.
- NADPH + H+ + 6-methyl-3-oxo-octanoyl-ACP <-> NADP + 6-methyl-3-hydroxy-octanoyl-ACP in the cytosol. 6-methyl-3-oxo-octanoyl-ACP:NADP+ oxidoreductase (EC 1.1.1.0), encoded by CMS_RS07265 and CMS_RS07270 and CMS_RS04755 and CMS_RS03710 and fabG [CMS_RS09720] and CMS_RS14460.
- 6-methyl-3-hydroxy-octanoyl-ACP -> H2O + 6-methyl-trans-oct-2-enoyl-ACP in the cytosol. 6-methyl-3-hydroxy-octanoyl-ACP hydro-lyase (EC 4.2.1.0), no gene assigned.
- NADPH + H+ + 6-methyl-trans-oct-2-enoyl-ACP -> NADP + 6-methyl-octanoyl-ACP in the cytosol. 6-methyl-trans-oct-2-enoyl-ACP:NADP+ oxidoreductase (A-specific) (EC 1.3.1.0), encoded by CMS_RS07095 and CMS_RS08375.
- Malonyl-acyl-carrierprotein- + 6-methyl-octanoyl-ACP -> CO2 + ACP + 8-methyl-3-oxo-decanoyl-ACP in the cytosol. 6-methyl-octanoyl-ACP:malonyl-[acyl-carrier-protein] C-acyltransferase (decarboxylating) (EC 2.3.1.0), encoded by CMS_RS07960 and CMS_RS07950.
- NADPH + H+ + 8-methyl-3-oxo-decanoyl-ACP <-> NADP + 8-methyl-3-hydroxy-decanoyl-ACP in the cytosol. 8-methyl-3-oxo-decanoyl-ACP:NADP+ oxidoreductase (EC 1.1.1.0), encoded by CMS_RS07265 and CMS_RS07270 and CMS_RS04755 and CMS_RS03710 and fabG [CMS_RS09720] and CMS_RS14460.
- 8-methyl-3-hydroxy-decanoyl-ACP -> H2O + 8-methyl-trans-dec-2-enoyl-ACP in the cytosol. 8-methyl-3-hydroxy-decanoyl-ACP hydro-lyase (EC 4.2.1.0), no gene assigned.
- NADPH + H+ + 8-methyl-trans-dec-2-enoyl-ACP -> NADP + 8-methyl-decanoyl-ACP in the cytosol. 8-methyl-trans-dec-2-enoyl-ACP:NADP+ oxidoreductase (A-specific) (EC 1.3.1.0), encoded by CMS_RS07095 and CMS_RS08375.
- Malonyl-acyl-carrierprotein- + 8-methyl-decanoyl-ACP -> CO2 + ACP + 10-methyl-3-oxo-dodecanoyl-ACP in the cytosol. 8-methyl-decanoyl-ACP:malonyl-[acyl-carrier-protein] C-acyltransferase (decarboxylating) (EC 2.3.1.0), encoded by CMS_RS07960 and CMS_RS07950.
- NADPH + H+ + 10-methyl-3-oxo-dodecanoyl-ACP <-> NADP + 10-methyl-3-hydroxy-dodecanoyl-ACP in the cytosol. 10-methyl-3-oxo-dodecanoyl-ACP:NADP+ oxidoreductase (EC 1.1.1.0), encoded by CMS_RS07265 and CMS_RS07270 and CMS_RS04755 and CMS_RS03710 and fabG [CMS_RS09720] and CMS_RS14460.
- 10-methyl-3-hydroxy-dodecanoyl-ACP -> H2O + 10-methyl-trans-dodec-2-enoyl-ACP in the cytosol. 10-methyl-3-hydroxy-dodecanoyl-ACP hydro-lyase (EC 4.2.1.0), no gene assigned.
- NADPH + H+ + 10-methyl-trans-dodec-2-enoyl-ACP -> NADP + 10-methyl-dodecanoyl-ACP in the cytosol. 10-methyl-trans-dodec-2-enoyl-ACP:NADP+ oxidoreductase (A-specific) (EC 1.3.1.0), encoded by CMS_RS07095 and CMS_RS08375.
- Malonyl-acyl-carrierprotein- + 10-methyl-dodecanoyl-ACP -> CO2 + ACP + 12-methyl-3-oxo-tetra-decanoyl-ACP in the cytosol. 10-methyl-dodecanoyl-ACP:malonyl-[acyl-carrier-protein] C-acyltransferase (decarboxylating) (EC 2.3.1.0), encoded by CMS_RS07960 and CMS_RS07950.
- NADPH + H+ + 12-methyl-3-oxo-tetra-decanoyl-ACP <-> NADP + 12-methyl-3-hydroxy-tetra-decanoyl-ACP in the cytosol. 12-methyl-3-oxo-tetra-decanoyl-ACP:NADP+ oxidoreductase (EC 1.1.1.0), encoded by CMS_RS07265 and CMS_RS07270 and CMS_RS04755 and CMS_RS03710 and fabG [CMS_RS09720] and CMS_RS14460.